Organism: Digitaria exilis
Source: MapMan bin assignment (PLAZA 5.0)

Ribosome biogenesis (563):
Dexi1A01G0000490 Dexi1A01G0001100 Dexi1A01G0001120 Dexi1A01G0001960 Dexi1A01G0004950 Dexi1A01G0005450 Dexi1A01G0006150 Dexi1A01G0009960 Dexi1A01G0010340 Dexi1A01G0011100 Dexi1A01G0014010 Dexi1A01G0014560 Dexi1A01G0015110 Dexi1A01G0016020 Dexi1A01G0016300 Dexi1A01G0017890 Dexi1A01G0018040 Dexi1A01G0018940 Dexi1A01G0018990 Dexi1A01G0019000 Dexi1A01G0019880 Dexi1A01G0019890 Dexi1A01G0020260 Dexi1A01G0020350 Dexi1A01G0025830
Dexi1A01G0026140 Dexi1A01G0026840 Dexi1A01G0027080 Dexi1A01G0027140 Dexi1A01G0030230 Dexi1A01G0030500 Dexi1A01G0031190 Dexi1A01G0031220 Dexi1B01G0000380 Dexi1B01G0000870 Dexi1B01G0001020 Dexi1B01G0001220 Dexi1B01G0004800 Dexi1B01G0005170 Dexi1B01G0009480 Dexi1B01G0009730 Dexi1B01G0010490 Dexi1B01G0013220 Dexi1B01G0013680 Dexi1B01G0014120 Dexi1B01G0014890 Dexi1B01G0015200 Dexi1B01G0016740 Dexi1B01G0016910 Dexi1B01G0017550
Dexi1B01G0017610 Dexi1B01G0018590 Dexi1B01G0018600 Dexi1B01G0018940 Dexi1B01G0019030 Dexi1B01G0024740 Dexi1B01G0024980 Dexi1B01G0025690 Dexi1B01G0026310 Dexi1B01G0028330 Dexi1B01G0028370 Dexi1B01G0029120 Dexi1B01G0029410 Dexi1B01G0029420 Dexi1B01G0030170 Dexi1B01G0030200 Dexi2A01G0000390 Dexi2A01G0000820 Dexi2A01G0001220 Dexi2A01G0004120 Dexi2A01G0004220 Dexi2A01G0004940 Dexi2A01G0005200 Dexi2A01G0006740 Dexi2A01G0006750
Dexi2A01G0006960 Dexi2A01G0007720 Dexi2A01G0007860 Dexi2A01G0008820 Dexi2A01G0010430 Dexi2A01G0010510 Dexi2A01G0011290 Dexi2A01G0012300 Dexi2A01G0012350 Dexi2A01G0013010 Dexi2A01G0013360 Dexi2A01G0015230 Dexi2A01G0017420 Dexi2A01G0019470 Dexi2A01G0022310 Dexi2A01G0022320 Dexi2A01G0022680 Dexi2A01G0023230 Dexi2A01G0026450 Dexi2A01G0026900 Dexi2A01G0027110 Dexi2A01G0027710 Dexi2A01G0027850 Dexi2A01G0028380 Dexi2A01G0032190
Dexi2A01G0032360 Dexi2A01G0032930 Dexi2A01G0033230 Dexi2A01G0033650 Dexi2A01G0034010 Dexi2A01G0034290 Dexi2A01G0034340 Dexi2A01G0035300 Dexi2A01G0035660 Dexi2A01G0035970 Dexi2A01G0036610 Dexi2A01G0036720 Dexi2A01G0036750 Dexi2B01G0000370 Dexi2B01G0000780 Dexi2B01G0001150 Dexi2B01G0003890 Dexi2B01G0003990 Dexi2B01G0004100 Dexi2B01G0004390 Dexi2B01G0004690 Dexi2B01G0006240 Dexi2B01G0006450 Dexi2B01G0007030 Dexi2B01G0007170
Dexi2B01G0008020 Dexi2B01G0009770 Dexi2B01G0009860 Dexi2B01G0010640 Dexi2B01G0011520 Dexi2B01G0011570 Dexi2B01G0012150 Dexi2B01G0012550 Dexi2B01G0014230 Dexi2B01G0016400 Dexi2B01G0018260 Dexi2B01G0020770 Dexi2B01G0020780 Dexi2B01G0021240 Dexi2B01G0021880 Dexi2B01G0025080 Dexi2B01G0025540 Dexi2B01G0025780 Dexi2B01G0026300 Dexi2B01G0027200 Dexi2B01G0031030 Dexi2B01G0031140 Dexi2B01G0032050 Dexi2B01G0032380 Dexi2B01G0032760
Dexi2B01G0033050 Dexi2B01G0034050 Dexi2B01G0034380 Dexi2B01G0034650 Dexi2B01G0035240 Dexi2B01G0035370 Dexi2B01G0035450 Dexi3A01G0000280 Dexi3A01G0001390 Dexi3A01G0002090 Dexi3A01G0002100 Dexi3A01G0003980 Dexi3A01G0004030 Dexi3A01G0006640 Dexi3A01G0006660 Dexi3A01G0011060 Dexi3A01G0011600 Dexi3A01G0012640 Dexi3A01G0012790 Dexi3A01G0015670 Dexi3A01G0016380 Dexi3A01G0016890 Dexi3A01G0017050 Dexi3A01G0017640 Dexi3A01G0018490
Dexi3A01G0018720 Dexi3A01G0019450 Dexi3A01G0019520 Dexi3A01G0019530 Dexi3A01G0019620 Dexi3A01G0020410 Dexi3A01G0021020 Dexi3A01G0021530 Dexi3A01G0021780 Dexi3A01G0021940 Dexi3A01G0022380 Dexi3A01G0023350 Dexi3A01G0026090 Dexi3A01G0026330 Dexi3A01G0026650 Dexi3A01G0027610 Dexi3A01G0030140 Dexi3A01G0030200 Dexi3A01G0032990 Dexi3A01G0035680 Dexi3A01G0036090 Dexi3B01G0000280 Dexi3B01G0001510 Dexi3B01G0002100 Dexi3B01G0002110
Dexi3B01G0003990 Dexi3B01G0004040 Dexi3B01G0006610 Dexi3B01G0006630 Dexi3B01G0011190 Dexi3B01G0011690 Dexi3B01G0012140 Dexi3B01G0012820 Dexi3B01G0013080 Dexi3B01G0015930 Dexi3B01G0016670 Dexi3B01G0017310 Dexi3B01G0017510 Dexi3B01G0018060 Dexi3B01G0018960 Dexi3B01G0019170 Dexi3B01G0019950 Dexi3B01G0020050 Dexi3B01G0020060 Dexi3B01G0020140 Dexi3B01G0020930 Dexi3B01G0021520 Dexi3B01G0022120 Dexi3B01G0022380 Dexi3B01G0022590
Dexi3B01G0023100 Dexi3B01G0024010 Dexi3B01G0027080 Dexi3B01G0027580 Dexi3B01G0031340 Dexi3B01G0031460 Dexi3B01G0034410 Dexi3B01G0037560 Dexi3B01G0038050 Dexi4A01G0001070 Dexi4A01G0002210 Dexi4A01G0002480 Dexi4A01G0002790 Dexi4A01G0004240 Dexi4A01G0006010 Dexi4A01G0006600 Dexi4A01G0006900 Dexi4A01G0008770 Dexi4A01G0009870 Dexi4A01G0012060 Dexi4A01G0015030 Dexi4A01G0015170 Dexi4A01G0018690 Dexi4A01G0021020 Dexi4A01G0022020
Dexi4A01G0022030 Dexi4B01G0001190 Dexi4B01G0001310 Dexi4B01G0002320 Dexi4B01G0003010 Dexi4B01G0004860 Dexi4B01G0005550 Dexi4B01G0006660 Dexi4B01G0006950 Dexi4B01G0007240 Dexi4B01G0009080 Dexi4B01G0010220 Dexi4B01G0012130 Dexi4B01G0015090 Dexi4B01G0015240 Dexi4B01G0018350 Dexi4B01G0020460 Dexi4B01G0021260 Dexi4B01G0021940 Dexi5A01G0000390 Dexi5A01G0001180 Dexi5A01G0002550 Dexi5A01G0003850 Dexi5A01G0004800 Dexi5A01G0005650
Dexi5A01G0007220 Dexi5A01G0010620 Dexi5A01G0011450 Dexi5A01G0012890 Dexi5A01G0014200 Dexi5A01G0022640 Dexi5A01G0023340 Dexi5A01G0023400 Dexi5A01G0024700 Dexi5A01G0025530 Dexi5A01G0029540 Dexi5A01G0030120 Dexi5A01G0030200 Dexi5A01G0030390 Dexi5A01G0031180 Dexi5A01G0031700 Dexi5A01G0032110 Dexi5A01G0033180 Dexi5A01G0034850 Dexi5A01G0035340 Dexi5A01G0039640 Dexi5B01G0000370 Dexi5B01G0001260 Dexi5B01G0001590 Dexi5B01G0002610
Dexi5B01G0005400 Dexi5B01G0005530 Dexi5B01G0007650 Dexi5B01G0010870 Dexi5B01G0011750 Dexi5B01G0013140 Dexi5B01G0013560 Dexi5B01G0016250 Dexi5B01G0022860 Dexi5B01G0023640 Dexi5B01G0023970 Dexi5B01G0024930 Dexi5B01G0025790 Dexi5B01G0029680 Dexi5B01G0030520 Dexi5B01G0030700 Dexi5B01G0031430 Dexi5B01G0031870 Dexi5B01G0033360 Dexi5B01G0035340 Dexi5B01G0039310 Dexi6A01G0000700 Dexi6A01G0000720 Dexi6A01G0000760 Dexi6A01G0001740
Dexi6A01G0001860 Dexi6A01G0002730 Dexi6A01G0004400 Dexi6A01G0006030 Dexi6A01G0006570 Dexi6A01G0008470 Dexi6A01G0010000 Dexi6A01G0013070 Dexi6A01G0014500 Dexi6A01G0017780 Dexi6A01G0017840 Dexi6A01G0018960 Dexi6A01G0019050 Dexi6A01G0019120 Dexi6A01G0019270 Dexi6A01G0019530 Dexi6A01G0020110 Dexi6A01G0020130 Dexi6A01G0021240 Dexi6A01G0021330 Dexi6A01G0021540 Dexi6A01G0021590 Dexi6B01G0000470 Dexi6B01G0001540 Dexi6B01G0001620
Dexi6B01G0001650 Dexi6B01G0002640 Dexi6B01G0004060 Dexi6B01G0004260 Dexi6B01G0006040 Dexi6B01G0007380 Dexi6B01G0008910 Dexi6B01G0011260 Dexi6B01G0012800 Dexi6B01G0016500 Dexi6B01G0017870 Dexi6B01G0017950 Dexi6B01G0018280 Dexi6B01G0018520 Dexi6B01G0018530 Dexi6B01G0019160 Dexi6B01G0019180 Dexi6B01G0020210 Dexi6B01G0020300 Dexi6B01G0020550 Dexi6B01G0020610 Dexi7A01G0003140 Dexi7A01G0003710 Dexi7A01G0003900 Dexi7A01G0004150
Dexi7A01G0005220 Dexi7A01G0005790 Dexi7A01G0005990 Dexi7A01G0006510 Dexi7A01G0009120 Dexi7A01G0011590 Dexi7A01G0011720 Dexi7A01G0012570 Dexi7A01G0012580 Dexi7A01G0013030 Dexi7A01G0014500 Dexi7A01G0016870 Dexi7A01G0017330 Dexi7A01G0018120 Dexi7A01G0018600 Dexi7A01G0021550 Dexi7A01G0023300 Dexi7A01G0023650 Dexi7B01G0003950 Dexi7B01G0004310 Dexi7B01G0004620 Dexi7B01G0004810 Dexi7B01G0005120 Dexi7B01G0005880 Dexi7B01G0006120
Dexi7B01G0006720 Dexi7B01G0006870 Dexi7B01G0007440 Dexi7B01G0009680 Dexi7B01G0012320 Dexi7B01G0012410 Dexi7B01G0013320 Dexi7B01G0013330 Dexi7B01G0013830 Dexi7B01G0015380 Dexi7B01G0017320 Dexi7B01G0017990 Dexi7B01G0018250 Dexi7B01G0018770 Dexi7B01G0019350 Dexi7B01G0022540 Dexi7B01G0023940 Dexi7B01G0024280 Dexi8A01G0000250 Dexi8A01G0001390 Dexi8A01G0002140 Dexi8A01G0002150 Dexi8A01G0004250 Dexi8A01G0008090 Dexi8A01G0013250
Dexi8A01G0014090 Dexi8B01G0000270 Dexi8B01G0001280 Dexi8B01G0001960 Dexi8B01G0001970 Dexi8B01G0003620 Dexi8B01G0007000 Dexi8B01G0011980 Dexi8B01G0012840 Dexi9A01G0002040 Dexi9A01G0002120 Dexi9A01G0002190 Dexi9A01G0003390 Dexi9A01G0003730 Dexi9A01G0004340 Dexi9A01G0004870 Dexi9A01G0005080 Dexi9A01G0005270 Dexi9A01G0005460 Dexi9A01G0008350 Dexi9A01G0008390 Dexi9A01G0009720 Dexi9A01G0012410 Dexi9A01G0012680 Dexi9A01G0015010
Dexi9A01G0015470 Dexi9A01G0015620 Dexi9A01G0016800 Dexi9A01G0019450 Dexi9A01G0019570 Dexi9A01G0020380 Dexi9A01G0021060 Dexi9A01G0021190 Dexi9A01G0021300 Dexi9A01G0021720 Dexi9A01G0023670 Dexi9A01G0024000 Dexi9A01G0032300 Dexi9A01G0032410 Dexi9A01G0033090 Dexi9A01G0034040 Dexi9A01G0034450 Dexi9A01G0035690 Dexi9A01G0035700 Dexi9A01G0035790 Dexi9A01G0036010 Dexi9A01G0036170 Dexi9A01G0036180 Dexi9A01G0036200 Dexi9A01G0036280
Dexi9A01G0036810 Dexi9A01G0038370 Dexi9A01G0041030 Dexi9A01G0041250 Dexi9A01G0041610 Dexi9A01G0044060 Dexi9A01G0045180 Dexi9A01G0046070 Dexi9A01G0046950 Dexi9A01G0047560 Dexi9A01G0047730 Dexi9A01G0048590 Dexi9B01G0001840 Dexi9B01G0001910 Dexi9B01G0003190 Dexi9B01G0003480 Dexi9B01G0004040 Dexi9B01G0004640 Dexi9B01G0004830 Dexi9B01G0005060 Dexi9B01G0005240 Dexi9B01G0007910 Dexi9B01G0007950 Dexi9B01G0009360 Dexi9B01G0011460
Dexi9B01G0012860 Dexi9B01G0013010 Dexi9B01G0013560 Dexi9B01G0015720 Dexi9B01G0016000 Dexi9B01G0019020 Dexi9B01G0019410 Dexi9B01G0020590 Dexi9B01G0020720 Dexi9B01G0020790 Dexi9B01G0021170 Dexi9B01G0023100 Dexi9B01G0024150 Dexi9B01G0031060 Dexi9B01G0031150 Dexi9B01G0031870 Dexi9B01G0032840 Dexi9B01G0033200 Dexi9B01G0034350 Dexi9B01G0034360 Dexi9B01G0034450 Dexi9B01G0034680 Dexi9B01G0034900 Dexi9B01G0034910 Dexi9B01G0034930
Dexi9B01G0035010 Dexi9B01G0035510 Dexi9B01G0037310 Dexi9B01G0040140 Dexi9B01G0040430 Dexi9B01G0040790 Dexi9B01G0043340 Dexi9B01G0044430 Dexi9B01G0045370 Dexi9B01G0045590 Dexi9B01G0046220 Dexi9B01G0046900 Dexi9B01G0047070 Dexi9B01G0048000 Dexi9B01G0049160 DexiUA01G0001830 DexiUA01G0002650 DexiUA01G0007270 DexiUA01G0007310 DexiUA01G0007990 DexiUA01G0008680 DexiUA01G0009120 DexiUA01G0009160 DexiUA01G0009680 DexiUA01G0010630
DexiUA01G0013840 DexiUA01G0015910 DexiUA01G0015920 DexiUA01G0017440 DexiUA01G0017680 DexiUA01G0017880 DexiUA01G0018320 DexiUA01G0019960 DexiUA01G0022270 DexiUA01G0023230 DexiUA01G0023450 DexiUA01G0025000 DexiUA01G0027640

Aminoacyl-tRNA synthetase activities (120):
DexiUA01G0008100, DexiUA01G0013550, Dexi3A01G0012540, Dexi9A01G0017110, DexiUA01G0026320, Dexi1A01G0001690, Dexi3B01G0012700, Dexi5A01G0026600, Dexi6A01G0009000, GATA, Dexi9A01G0020880, Dexi3A01G0028700, Dexi3A01G0011620, Dexi3B01G0011670, Dexi1B01G0027090, Dexi5B01G0003760, Dexi9B01G0000860, Dexi5B01G0001200, Dexi8A01G0015280, Dexi9B01G0042120, DexiUA01G0024240, Dexi4A01G0018710, Dexi9A01G0044160, Dexi5B01G0012760, DexiUA01G0026200,
Dexi2B01G0024310, Dexi4A01G0009960, Dexi2B01G0021270, Dexi1B01G0003670, Dexi1B01G0001610, Dexi3A01G0004170, DexiUA01G0011070, Dexi2B01G0003480, Dexi1B01G0025090, Dexi1B01G0011280, Dexi9A01G0042980, Dexi6B01G0003550, Dexi1A01G0013650, Dexi7A01G0005150, Dexi1B01G0003920, Dexi1B01G0027930, Dexi9A01G0000950, Dexi3B01G0029170, DexiUA01G0013650, Dexi9A01G0048600, Dexi2A01G0025710, Dexi5A01G0016000, Dexi5A01G0030840, Dexi2B01G0003580, Dexi6B01G0003540,
Dexi6A01G0003750, Dexi6B01G0018740, Dexi2A01G0003630, Dexi9B01G0043470, Dexi5B01G0006690, Dexi3A01G0011580, Dexi5B01G0009390, Dexi2A01G0026810, Dexi9B01G0043460, GATC, Dexi4B01G0018370, Dexi7A01G0005300, Dexi3B01G0022360, Dexi8A01G0016840, Dexi6A01G0019730, Dexi9B01G0016800, Dexi4A01G0021270, DexiUA01G0024140, Dexi1A01G0011850, DexiUA01G0008190, Dexi5A01G0008940, Dexi1B01G0012810, Dexi8A01G0011710, Dexi1A01G0003660, Dexi5B01G0031120,
Dexi4B01G0010310, Dexi3A01G0021760, Dexi3B01G0011710, DexiUA01G0003680, Dexi6B01G0007740, Dexi7B01G0006240, Dexi5B01G0009600, Dexi9B01G0018310, Dexi9B01G0020410, Dexi8B01G0015130, Dexi1B01G0024480, Dexi9B01G0023430, Dexi3B01G0004210, Dexi5A01G0005250, Dexi5A01G0003740, Dexi1A01G0013660, Dexi4A01G0023310, Dexi3A01G0031790, Dexi2A01G0025040, Dexi8B01G0013540, Dexi3B01G0029770, Dexi5B01G0001210, Dexi7A01G0020630, Dexi4A01G0013690, Dexi3A01G0031510,
Dexi9A01G0024700, Dexi5A01G0001250, Dexi3B01G0032880, Dexi3B01G0013720, Dexi2A01G0003750, Dexi2B01G0030520, Dexi3B01G0033140, Dexi1A01G0026260, Dexi7B01G0006070, Dexi7B01G0006250, Dexi5B01G0016220, Dexi2B01G0025460, Dexi5B01G0026830, Dexi5A01G0006020, Dexi6A01G0003760, Dexi3A01G0029370, Dexi9A01G0018830, Dexi2B01G0023840, Dexi3A01G0013490, DexiUA01G0024120

MRNA quality control (62):
Dexi7B01G0023770, Dexi3A01G0002280, Dexi7B01G0022380, Dexi9A01G0012020, Dexi7A01G0021710, Dexi9B01G0009100, Dexi3A01G0032520, Dexi9B01G0016280, Dexi5A01G0025340, Dexi7A01G0001900, Dexi9A01G0040070, Dexi4B01G0001100, Dexi3A01G0017980, Dexi5B01G0025570, Dexi1A01G0032010, Dexi9B01G0032740, Dexi2A01G0033830, Dexi7B01G0013800, Dexi9B01G0016320, Dexi9B01G0018420, Dexi3B01G0010850, Dexi7B01G0016860, Dexi9B01G0039700, Dexi2A01G0020790, Dexi7A01G0007120,
Dexi2B01G0026000, Dexi5A01G0018990, Dexi2A01G0027400, Dexi5B01G0016510, Dexi9A01G0040050, Dexi9A01G0012090, Dexi5B01G0039110, Dexi9B01G0039160, Dexi7A01G0016240, Dexi6A01G0000810, Dexi1B01G0030980, Dexi9A01G0033940, Dexi1A01G0021090, Dexi9A01G0018920, Dexi7B01G0008060, Dexi9A01G0009420, Dexi7A01G0007240, Dexi1A01G0013460, Dexi9B01G0039180, Dexi3B01G0002330, Dexi4A01G0000970, Dexi2B01G0019490, Dexi2B01G0012310, DexiUA01G0016630, Dexi9A01G0040590,
Dexi8B01G0002180, Dexi5A01G0039430, Dexi5B01G0019260, Dexi2B01G0032570, Dexi7A01G0023050, Dexi8A01G0002390, Dexi3B01G0018410, Dexi1B01G0019690, Dexi2A01G0013180, Dexi3B01G0034070, Dexi6B01G0000510, Dexi3A01G0010690

Translation initiation (107):
Dexi4A01G0016150, Dexi2A01G0021460, Dexi3A01G0035630, Dexi1A01G0032080, Dexi2A01G0028560, Dexi1B01G0017880, Dexi9A01G0045160, Dexi9B01G0035400, Dexi9A01G0040560, Dexi9A01G0028430, Dexi5A01G0040120, Dexi1A01G0028520, Dexi1B01G0004150, Dexi2B01G0012230, Dexi2B01G0027380, Dexi9B01G0013260, Dexi1B01G0028550, Dexi3B01G0031580, Dexi2B01G0003620, Dexi1A01G0001910, Dexi2A01G0013100, Dexi3A01G0019810, Dexi1A01G0029690, Dexi5B01G0009310, Dexi7B01G0016470,
Dexi3A01G0030600, Dexi9A01G0010840, Dexi2A01G0003790, Dexi3B01G0037500, Dexi9A01G0015250, Dexi7B01G0004730, Dexi7A01G0011500, Dexi9A01G0021090, Dexi1B01G0001860, Dexi7A01G0011870, Dexi7A01G0003840, Dexi7A01G0010930, Dexi3B01G0007900, Dexi2A01G0007510, Dexi5B01G0000840, Dexi5B01G0029830, Dexi9B01G0037360, Dexi3B01G0006590, Dexi3A01G0007930, Dexi1B01G0031060, Dexi1A01G0031020, Dexi9B01G0023680, Dexi8B01G0004820, Dexi4B01G0015940, Dexi2B01G0020460,
Dexi4A01G0002590, Dexi2B01G0008230, Dexi7B01G0012550, Dexi9B01G0020630, Dexi3A01G0014690, Dexi1A01G0004040, Dexi7A01G0009980, Dexi1A01G0019810, Dexi7B01G0012250, Dexi5A01G0029650, Dexi2B01G0006920, Dexi3B01G0020370, Dexi2B01G0020020, Dexi9A01G0024460, Dexi3B01G0014890, Dexi3B01G0016610, Dexi5A01G0000850, Dexi7A01G0015770, Dexi9A01G0036740, Dexi4B01G0002650, Dexi9B01G0044410, Dexi1B01G0018510, Dexi6A01G0002050, Dexi5A01G0008850, Dexi1B01G0018900,
Dexi3A01G0006620, DexiUA01G0023420, Dexi9B01G0039660, Dexi7B01G0011720, Dexi1A01G0019250, Dexi9B01G0010390, Dexi7B01G0020410, Dexi6B01G0000780, Dexi3B01G0030890, Dexi8A01G0005600, Dexi9A01G0038420, Dexi5B01G0039800, Dexi6B01G0001890, Dexi2B01G0035790, Dexi9B01G0027300, Dexi2B01G0006880, Dexi2B01G0028790, Dexi4B01G0013830, Dexi3A01G0030280, Dexi1A01G0020210, Dexi2A01G0036990, Dexi4A01G0013790, Dexi7B01G0010880, Dexi3B01G0032010, Dexi2A01G0021970,
Dexi2A01G0009020, Dexi2A01G0007470, Dexi3A01G0029730, Dexi1B01G0030050, DexiUA01G0001950, Dexi2A01G0029880, Dexi1B01G0026930

Translation elongation (58):
Dexi1B01G0030730, Dexi7B01G0005280, Dexi3B01G0032200, Dexi1B01G0006780, DexiUA01G0004300, Dexi1A01G0030910, Dexi9A01G0006040, Dexi9A01G0008030, Dexi2B01G0031940, Dexi3B01G0026480, DexiUA01G0007850, Dexi5B01G0025330, Dexi9B01G0031740, Dexi3B01G0012360, Dexi2A01G0000560, Dexi3B01G0026510, Dexi9B01G0034170, Dexi9A01G0015190, Dexi1A01G0015360, Dexi2B01G0000590, Dexi2A01G0036000, Dexi1A01G0031750, Dexi8B01G0008020, Dexi3B01G0026490, Dexi2B01G0034400,
Dexi2B01G0030970, Dexi5A01G0026490, Dexi8A01G0009130, Dexi9B01G0007590, Dexi3A01G0030720, Dexi1A01G0015340, Dexi9B01G0005770, Dexi9B01G0013320, Dexi5A01G0025090, Dexi7A01G0004330, Dexi3A01G0012270, Dexi4B01G0004980, Dexi5B01G0026720, Dexi2A01G0033110, DexiUA01G0004270, DexiUA01G0021610, Dexi3A01G0025850, Dexi1B01G0029930, Dexi9A01G0032940, Dexi3B01G0026470, Dexi2B01G0034670, Dexi1B01G0014420, Dexi3A01G0012260, Dexi2A01G0035670, Dexi2A01G0033120,
Dexi4A01G0005910, Dexi2A01G0032120, Dexi2A01G0033010, DexiUA01G0025570, Dexi3B01G0015690, Dexi9A01G0009390, Dexi3A01G0025830, Dexi4A01G0015840

Translation termination (4):
Dexi1A01G0012390, Dexi1B01G0011600, Dexi8A01G0011770, Dexi8B01G0010680

Organelle machinery (201):
Dexi1A01G0000400, Dexi1A01G0003450, Dexi1A01G0005830, Dexi1A01G0007150, Dexi1A01G0008130, Dexi1A01G0011340, Dexi1A01G0020450, Dexi1A01G0026820, Dexi1A01G0028790, Dexi1A01G0030410, Dexi1B01G0000290, Dexi1B01G0003490, Dexi1B01G0005520, Dexi1B01G0006860, Dexi1B01G0007840, Dexi1B01G0017870, Dexi1B01G0019120, Dexi1B01G0025670, Dexi1B01G0026670, Dexi1B01G0029330, Dexi2A01G0013760, Dexi2A01G0022140, Dexi2A01G0029390, Dexi2A01G0035650, Dexi2B01G0012840,
Dexi2B01G0020590, Dexi2B01G0025660, Dexi2B01G0028250, Dexi2B01G0034370, Dexi3A01G0000870, Dexi3A01G0002190, Dexi3A01G0009580, Dexi3A01G0010450, Dexi3A01G0014040, Dexi3A01G0016130, Dexi3A01G0018250, Dexi3A01G0019140, Dexi3A01G0023010, Dexi3A01G0024950, Dexi3A01G0025770, Dexi3A01G0027310, Dexi3A01G0030090, Dexi3A01G0031810, Dexi3A01G0035580, Dexi3A01G0036340, Dexi3B01G0001000, Dexi3B01G0002210, Dexi3B01G0009680, Dexi3B01G0010630, Dexi3B01G0014270,
Dexi3B01G0017090, Dexi3B01G0017400, Dexi3B01G0018670, Dexi3B01G0023740, Dexi3B01G0025580, Dexi3B01G0025950, Dexi3B01G0026400, Dexi3B01G0028250, Dexi3B01G0031280, Dexi3B01G0033180, Dexi3B01G0037460, Dexi3B01G0038280, Dexi4A01G0001660, Dexi4A01G0002490, Dexi4A01G0005560, Dexi4A01G0013090, Dexi4A01G0014860, Dexi4A01G0018950, Dexi4A01G0021240, Dexi4B01G0001770, Dexi4B01G0002740, Dexi4B01G0013140, Dexi4B01G0013720, Dexi4B01G0014910, Dexi4B01G0018500,
Dexi4B01G0020620, Dexi5A01G0001610, Dexi5A01G0012730, Dexi5A01G0013200, Dexi5A01G0013940, Dexi5A01G0017180, Dexi5A01G0018570, Dexi5A01G0020330, Dexi5A01G0021350, Dexi5A01G0023280, Dexi5A01G0023420, Dexi5A01G0026970, Dexi5A01G0032010, Dexi5A01G0037200, Dexi5A01G0037690, Dexi5B01G0001640, Dexi5B01G0013070, Dexi5B01G0013450, Dexi5B01G0014090, Dexi5B01G0016590, Dexi5B01G0017530, Dexi5B01G0018850, Dexi5B01G0020490, Dexi5B01G0021280, Dexi5B01G0021430,
Dexi5B01G0023550, Dexi5B01G0026030, Dexi5B01G0027190, Dexi5B01G0032240, Dexi5B01G0035400, Dexi5B01G0037140, Dexi5B01G0037560, Dexi6A01G0001300, Dexi6A01G0001940, Dexi6A01G0002180, Dexi6A01G0014940, Dexi6A01G0018530, Dexi6B01G0001120, Dexi6B01G0001720, Dexi6B01G0002050, Dexi6B01G0013250, Dexi7A01G0002450, Dexi7A01G0002870, Dexi7A01G0004200, Dexi7A01G0005660, Dexi7A01G0007500, Dexi7A01G0007570, Dexi7A01G0008890, Dexi7A01G0010790, Dexi7A01G0013960,
Dexi7A01G0016300, Dexi7B01G0005150, Dexi7B01G0006580, Dexi7B01G0008450, Dexi7B01G0008530, Dexi7B01G0009810, Dexi7B01G0011580, Dexi7B01G0014810, Dexi7B01G0024660, Dexi8A01G0000920, Dexi8A01G0002270, Dexi8B01G0000830, Dexi8B01G0002080, Dexi8B01G0012210, Dexi8B01G0015160, Dexi9A01G0000450, Dexi9A01G0001010, Dexi9A01G0001490, Dexi9A01G0002530, Dexi9A01G0003800, Dexi9A01G0004480, Dexi9A01G0007250, Dexi9A01G0009450, Dexi9A01G0009770, Dexi9A01G0011890,
Dexi9A01G0017990, Dexi9A01G0019180, Dexi9A01G0022610, Dexi9A01G0022780, Dexi9A01G0027230, Dexi9A01G0031980, Dexi9A01G0033770, Dexi9A01G0035460, Dexi9A01G0037470, Dexi9A01G0039100, Dexi9A01G0044300, Dexi9A01G0046980, Dexi9A01G0048610, Dexi9A01G0048750, Dexi9B01G0000420, Dexi9B01G0000910, Dexi9B01G0001400, Dexi9B01G0003550, Dexi9B01G0004220, Dexi9B01G0006940, Dexi9B01G0009110, Dexi9B01G0009420, Dexi9B01G0016430, Dexi9B01G0017640, Dexi9B01G0018710,
Dexi9B01G0022080, Dexi9B01G0022230, Dexi9B01G0026280, Dexi9B01G0030660, Dexi9B01G0032580, Dexi9B01G0034130, Dexi9B01G0036320, Dexi9B01G0036850, Dexi9B01G0043580, Dexi9B01G0046280, Dexi9B01G0048040, Dexi9B01G0048160, DexiUA01G0007410, DexiUA01G0008190, DexiUA01G0013550, DexiUA01G0014160, DexiUA01G0015680, DexiUA01G0017150, DexiUA01G0017250, DexiUA01G0020380, DexiUA01G0021880, DexiUA01G0022790, DexiUA01G0022820, DexiUA01G0022830, DexiUA01G0023480,
DexiUA01G0024030

MapMan bin: Protein biosynthesis
Identifier: 17
Child terms with annotated genes: Protein biosynthesis > ribosome biogenesis (563); Protein biosynthesis > aminoacyl-tRNA synthetase activities (120); Protein biosynthesis > mRNA quality control (62); Protein biosynthesis > translation initiation (107); Protein biosynthesis > translation elongation (58); Protein biosynthesis > translation termination (4); Protein biosynthesis > organelle machinery (201)
